Organism: Rattus norvegicus (translated from human by orthology)

Regulation collected from pathway and interaction resources:
- Phosphorylation at Ser39 by Prkaca [SIGNOR; PMID 14701748]

Target: Hdac8
Identifier: B1WC68
Protein name: Histone deacetylase 8